A KEGG organism pathway
Organism: Microcaecilia unicolor (Eukaryotes > Animals > Amphibians > Gymnophiona)
Projected from a reference pathway through KEGG orthologs, so not all of it need apply to this organism.

## Genes
* POLE (115479956): DNA polymerase epsilon catalytic subunit A [K02324; EC 2.7.7.7]
* POLE2 (115477445): DNA polymerase epsilon subunit 2 [K02325; EC 2.7.7.7]
* POLE3 (115471991): DNA polymerase epsilon subunit 3 [K02326; EC 2.7.7.7]
* POLD1 (115466613): DNA polymerase delta catalytic subunit isoform X1 [K02327; EC 2.7.7.7]
* POLD2 (115468085): LOW QUALITY PROTEIN: DNA polymerase delta subunit 2 [K02328]
* POLB (115469434): DNA polymerase beta [K02330; EC 2.7.7.7, 4.2.99.-]
* POLG (115459877): LOW QUALITY PROTEIN: DNA polymerase subunit gamma-1 [K02332; EC 2.7.7.7]
* POLG2 (115473458): DNA polymerase subunit gamma-2, mitochondrial isoform X1 [K02333]
* 115468217: DNA polymerase delta subunit 3-like [K03504]
* 115468350: DNA polymerase delta subunit 3-like [K03504]
* POLD4 (115456565): DNA polymerase delta subunit 4 [K03505]
* 115459069: DNA polymerase lambda-like [K03512; EC 2.7.7.7, 4.2.99.-]
* 115459583: adenine DNA glycosylase-like [K03575; EC 3.2.2.31]
* MUTYH (115472108): adenine DNA glycosylase [K03575; EC 3.2.2.31]
* UNG (115480514): uracil-DNA glycosylase [K03648; EC 3.2.2.27]
* MPG (115476566): DNA-3-methyladenine glycosylase [K03652; EC 3.2.2.21]
* OGG1 (115473318): N-glycosylase/DNA lyase isoform X1 [K03660; EC 3.2.2.-, 4.2.99.18]
* FEN1 (115468970): flap endonuclease 1 isoform X1 [K04799; EC 3.1.-.-]
* 115481167: probable flap endonuclease 1 homolog [K04799; EC 3.1.-.-]
* PCNA (115469332): proliferating cell nuclear antigen [K04802]
* 115469267: poly(ADP-ribose) glycohydrolase-like [K07759; EC 3.2.1.143]
* PARG (115470263): poly(ADP-ribose) glycohydrolase isoform X1 [K07759; EC 3.2.1.143]
* PNKP (115466607): bifunctional polynucleotide phosphatase/kinase [K08073; EC 3.1.3.32, 2.7.1.78]
* NEIL1 (115457335): endonuclease 8-like 1 isoform X1 [K10567; EC 3.2.2.-, 4.2.99.18]
* NEIL2 (115465161): endonuclease 8-like 2 isoform X1 [K10568; EC 3.2.2.-, 4.2.99.18]
* LIG1 (115466457): DNA ligase 1 isoform X1 [K10747; EC 6.5.1.1, 6.5.1.6, 6.5.1.7]
* RFC1 (115461479): replication factor C subunit 1 isoform X1 [K10754]
* 115478508: replication factor C subunit 4-like [K10755]
* RFC4 (115478791): replication factor C subunit 4-like [K10755]
* RFC2 (115482546): replication factor C subunit 2 isoform X1 [K10755]
* RFC3 (115468573): replication factor C subunit 3 [K10756]
* RFC5 (115480607): replication factor C subunit 5 [K10756]
* APEX1 (115457745): DNA-(apurinic or apyrimidinic site) lyase [K10771; EC 3.1.11.2]
* NTHL1 (115476709): LOW QUALITY PROTEIN: endonuclease III-like protein 1 [K10773; EC 3.2.2.-, 4.2.99.18]
* LIG3 (115482521): DNA ligase 3 [K10776; EC 6.5.1.1]
* 115458756: LOW QUALITY PROTEIN: protein mono-ADP-ribosyltransferase PARP4-like [K10798; EC 2.4.2.-]
* 115459243: poly [ADP-ribose] polymerase 2-like [K10798; EC 2.4.2.-]
* 115469598: protein mono-ADP-ribosyltransferase PARP4-like [K10798; EC 2.4.2.-]
* PARP3 (115472390): protein mono-ADP-ribosyltransferase PARP3 [K10798; EC 2.4.2.-]
* 115475565: poly [ADP-ribose] polymerase 2-like isoform X1 [K10798; EC 2.4.2.-]
* SMUG1 (115466802): single-strand selective monofunctional uracil DNA glycosylase [K10800; EC 3.2.2.-]
* MBD4 (115472821): methyl-CpG-binding domain protein 4 isoform X1 [K10801; EC 3.2.2.-]
* HMGB1 (115468559): LOW QUALITY PROTEIN: high mobility group protein B1 [K10802]
* XNDC1N (115468331): short transient receptor potential channel 2-like [K10803]
* XRCC1 (115475689): DNA repair protein XRCC1 isoform X1 [K10803]
* TDP1 (115478054): tyrosyl-DNA phosphodiesterase 1 [K10862; EC 3.1.4.-]
* APTX (115463637): aprataxin isoform X1 [K10863; EC 3.6.1.70, 3.6.1.71, 3.6.1.72]
* ADPRS (115480264): ADP-ribose glycohydrolase ARH3 [K11687; EC 3.2.1.143]
* TDG (115477410): G/T mismatch-specific thymine DNA glycosylase [K20813; EC 3.2.2.29]
* PARP1 (115465321): poly [ADP-ribose] polymerase 1 isoform X1 [K24070; EC 2.4.2.30]

Name of this pathway: Base excision repair - Microcaecilia unicolor
KEGG pathway muo03410
Class: Genetic Information Processing > Replication and repair
